Reactions without an EC number in the metabolic network rhea_DICTD of Dictyoglomus turgidum (strain DSM 6724 / Z-1310)

- N(6),N(6),N(6)-trimethyl-L-lysyl-[protein] + 3 S-adenosyl-L-homocysteine <=> L-lysyl-[protein] + 3 S-adenosyl-L-methionine [generic compartment 1]. Genes: Dtur_0954
